# Valine, leucine and isoleucine degradation - Ignatzschineria rhizosphaerae
KEGG pathway ign00280
Organism: Ignatzschineria rhizosphaerae (Prokaryotes > Bacteria > other Gammaproteobacteria > Ignatzschineria)
Genes are placed on KEGG's reference pathway by orthology. The organism may not use every step.
Only part of this genome's gene assignments is listed here.
Class: Metabolism > Amino acid metabolism

Reactions
- L-Leucine <=> 4-Methyl-2-oxopentanoate. L-Leucine + 2-Oxoglutarate <=> 4-Methyl-2-oxopentanoate + L-Glutamate (R01090, EC 2.6.1.42). Catalysed by branched-chain amino acid aminotransferase: MMG00_07315.
- Enzyme N6-(dihydrolipoyl)lysine => Enzyme N6-(lipoyl)lysine. Enzyme N6-(dihydrolipoyl)lysine + NAD+ <=> Enzyme N6-(lipoyl)lysine + NADH + H+ (R07618, EC 1.8.1.4). Catalysed by dihydrolipoyl dehydrogenase: lpdA (MMG00_08750), lpdA (MMG00_10050).
- Acetyl-CoA <=> Acetoacetyl-CoA. 2 Acetyl-CoA <=> CoA + Acetoacetyl-CoA (R00238, EC 2.3.1.9). Catalysed by acetyl-CoA C-acetyltransferase: MMG00_03065.
- L-Valine <=> 3-Methyl-2-oxobutanoic acid. L-Valine + 2-Oxoglutarate <=> 3-Methyl-2-oxobutanoic acid + L-Glutamate (R01214, EC 2.6.1.42). Catalysed by branched-chain amino acid aminotransferase: MMG00_07315.
- L-Isoleucine <=> (S)-3-Methyl-2-oxopentanoic acid. L-Isoleucine + 2-Oxoglutarate <=> (S)-3-Methyl-2-oxopentanoic acid + L-Glutamate (R02199, EC 2.6.1.42). Catalysed by branched-chain amino acid aminotransferase: MMG00_07315.
- L-3-Aminoisobutanoate <=> (S)-Methylmalonate semialdehyde. L-3-Aminoisobutanoate + 2-Oxoglutarate <=> (S)-Methylmalonate semialdehyde + L-Glutamate (R04188, EC 2.6.1.22). Catalysed by 4-aminobutyrate aminotransferase / (S)-3-amino-2-methylpropionate transaminase / 5-aminovalerate transaminase: gabT (MMG00_02240), gabT (MMG00_03370).
